# DNA replication - Methanothermococcus jasoni
KEGG pathway meax03030
Organism: Methanothermococcus jasoni (Prokaryotes > Archaea > Methanobacteriota > Methanothermococcus)
Derived from the reference map by orthology, which does not show that the pathway is active here.
Only part of this genome's gene assignments is listed here.
Class: Genetic Information Processing > Replication and repair

## Genes
* rnhB (Mjas_05595): ribonuclease HII [K03470; EC 3.1.26.4]
* fen (Mjas_07425): flap endonuclease-1 [K04799; EC 3.1.-.-]
* Mjas_01865: proliferating cell nuclear antigen [K04802]
